One subsystem of EMBL GEMs Methylosinus trichosporium OB3b, a genome-scale metabolic model of Methylosinus trichosporium OB3b: 13 reactions and 15 genes.
The model file names no subsystems; reactions are grouped by the subsystem or pathway that their identifiers have in BiGG, VMH, KEGG or MetaCyc, so a group may be only a fragment of its pathway.

- L-Aspartate + ATP <-> 4-Phospho-L-aspartate + ADP in the cytosol. Aspartate kinase (EC 2.7.2.4), encoded by WP_003609795.1.
- L-Aspartate 4-semialdehyde + NADP+ + Phosphate <-> 4-Phospho-L-aspartate + H+ + NADPH in the cytosol. Aspartate-semialdehyde dehydrogenase (EC 1.2.1.11), encoded by WP_003610318.1.
- L-Allo-threonine + NADP+ <-> L-2-Amino-3-oxobutanoate + H+ + NADPH in the cytosol. L-allo-threonine dehydrogenase (EC 1.1.1.381), encoded by WP_003613730.1 or WP_003615388.1.
- L-Homoserine + NADP+ <-> L-Aspartate 4-semialdehyde + H+ + NADPH in the cytosol. Homoserine dehydrogenase (NADPH) (EC 1.1.1.3), encoded by WP_003611437.1.
- L-Aspartate 4-semialdehyde + Pyruvate -> 2,3-Dihydrodipicolinate + H+ + 2 H2O in the cytosol. Dihydrodipicolinate synthase, encoded by WP_003608991.1 or WP_003615043.1.
- 2,3-Dihydrodipicolinate + H+ + NADPH -> NADP+ + 2,3,4,5-Tetrahydrodipicolinate in the cytosol. Dihydrodipicolinate reductase (NADPH) (EC 1.3.1.26), encoded by WP_003614557.1.
- H2O + Succinyl-CoA + 2,3,4,5-Tetrahydrodipicolinate -> CoA + N-Succinyl-2-L-amino-6-oxoheptanedioate in the cytosol. Tetrahydrodipicolinate succinylase (EC 2.3.1.117), encoded by WP_003613029.1.
- 2-Oxoglutarate + N-Succinyl-LL-2,6-diaminoheptanedioate <-> L-Glutamate + N-Succinyl-2-L-amino-6-oxoheptanedioate in the cytosol. Succinyldiaminopimelate transaminase (EC 2.6.1.17), encoded by WP_003609117.1.
- ATP + L-Homoserine -> ADP + H+ + O-Phospho-L-homoserine in the cytosol. Homoserine kinase (EC 2.7.1.39), encoded by WP_003608330.1.
- H2O + O-Phospho-L-homoserine -> Phosphate + L-Threonine in the cytosol. Threonine synthase (EC 4.2.3.1), encoded by WP_003614109.1.
- H2O + N-Succinyl-LL-2,6-diaminoheptanedioate -> LL-2,6-Diaminoheptanedioate + Succinate in the cytosol. Succinyl-diaminopimelate desuccinylase (EC 3.5.1.18), encoded by WP_003613928.1.
- LL-2,6-Diaminoheptanedioate <-> Meso-2,6-Diaminoheptanedioate in the cytosol. Diaminopimelate epimerase (EC 5.1.1.7), encoded by WP_003611267.1.
- Meso-2,6-Diaminoheptanedioate + H+ -> CO2 + L-Lysine in the cytosol. Diaminopimelate decarboxylase (EC 4.1.1.20), encoded by WP_003609944.1.

Subsystem: Threonine and Lysine Metabolism